EMBL GEMs Natranaerobius trueperi DSM 18760: Tyrosine, Tryptophan, and Phenylalanine Metabolism
Organism: Natranaerobius trueperi DSM 18760
19 reactions and 19 genes.
The model file names no subsystems; reactions are grouped by the subsystem or pathway that their identifiers have in BiGG, VMH, KEGG or MetaCyc, so a group may be only a fragment of its pathway.

reaction | equation | compartment | EC | gene rule | PMID
DDPA: 3-deoxy-D-arabino-heptulosonate 7-phosphate synthetase | D-Erythrose 4-phosphate + H2O + Phosphoenolpyruvate => 2-Dehydro-3-deoxy-D-arabino-heptonate 7-phosphate + Phosphate | cytosol | 2.5.1.54 | WP_089023779.1 | -
DHQS: 3-dehydroquinate synthase | 2-Dehydro-3-deoxy-D-arabino-heptonate 7-phosphate => 3-Dehydroquinate + Phosphate | cytosol | 4.2.3.4 | WP_089023728.1 | -
DHQTi: 3-dehydroquinate dehydratase, irreversible | 3-Dehydroquinate => 3-Dehydroshikimate + H2O | cytosol | 4.2.1.10 | WP_089023325.1 | -
SHK3Dr: Shikimate dehydrogenase | 3-Dehydroshikimate + H+ + NADPH <=> NADP+ + Shikimate | cytosol | 1.1.1.282 | WP_089023845.1 | -
SHKK: Shikimate kinase | ATP + Shikimate => ADP + H+ + Shikimate 5-phosphate | cytosol | 2.7.1.71 | WP_089023332.1 | -
PSCVT: 3-phosphoshikimate 1-carboxyvinyltransferase | Phosphoenolpyruvate + Shikimate 5-phosphate <=> 5-O-(1-Carboxyvinyl)-3-phosphoshikimate + Phosphate | cytosol | 2.5.1.19 | WP_089023778.1 | -
CHORS: Chorismate synthase | 5-O-(1-Carboxyvinyl)-3-phosphoshikimate => Chorismate + Phosphate | cytosol | 4.2.3.5 | WP_089023727.1 | -
ANS: Anthranilate synthase | Chorismate + L-Glutamine => Anthranilate + L-Glutamate + H+ + Pyruvate | cytosol | 4.1.3.27 | WP_089022293.1 | -
ANPRT: Anthranilate phosphoribosyltransferase | Anthranilate + 5-Phospho-alpha-D-ribose 1-diphosphate => Diphosphate + N-(5-Phospho-D-ribosyl)anthranilate | cytosol | 2.4.2.18 | - | -
PRAIi: Phosphoribosylanthranilate isomerase (irreversible) | N-(5-Phospho-D-ribosyl)anthranilate => 1-(2-Carboxyphenylamino)-1-deoxy-D-ribulose 5-phosphate | cytosol | 5.3.1.24 | - | -
IGPS: Indole-3-glycerol-phosphate synthase | 1-(2-Carboxyphenylamino)-1-deoxy-D-ribulose 5-phosphate + H+ => C'-(3-Indolyl)-glycerol 3-phosphate + CO2 + H2O | cytosol | 4.1.1.48 | - | -
TRPS1: Tryptophan synthase (indoleglycerol phosphate) | C'-(3-Indolyl)-glycerol 3-phosphate + L-Serine => Glyceraldehyde 3-phosphate + H2O + L-Tryptophan | cytosol | 4.2.1.20 | WP_089024412.1 | -
PHETA1: Phenylalanine transaminase | 2-Oxoglutarate + L-Phenylalanine <=> L-Glutamate + Phenylpyruvate | cytosol | 2.6.1.9 | WP_089023521.1 or WP_089023718.1 | -
TYRTA: Tyrosine transaminase | 2-Oxoglutarate + L-Tyrosine <=> 3-(4-Hydroxyphenyl)pyruvate + L-Glutamate | cytosol | 2.6.1.1, 2.6.1.5, 2.6.1.57 | WP_089023521.1 or WP_089023718.1 | -
IOR2b: Indolepyruvate ferredoxin oxidoreductase (phenylpyvurate) | CoA + Phenylpyruvate + Ferredoxin (oxidized form 4:2) <=> CO2 + H+ + Phenylacetyl-CoA + Ferredoxin (reduced form 4:2) | cytosol | - | (WP_089024151.1 and WP_089024152.1) or (WP_089023285.1 and WP_089023286.1 and WP_089023287.1 and WP_089023288.1) | -
CHORM: Chorismate mutase | Chorismate => Prephenate | cytosol | 5.4.99.5 | WP_089024340.1 or WP_089024482.1 | -
PPNDH: Prephenate dehydratase | H+ + Prephenate => CO2 + H2O + Phenylpyruvate | cytosol | 4.2.1.91 | - | -
INDPYRD: Indole 3 pyruvate decarboxylase | H+ + Indolepyruvate <=> CO2 + Indole 3 acetaldehyde | cytosol | 4.1.1.74 | - | -
TRPS2: Tryptophan synthase (indole) | Indole + L-Serine => H2O + L-Tryptophan | cytosol | 4.2.1.20 | WP_089024412.1 | -